Lysine biosynthesis - Pseudomonas defluvii
KEGG pathway pdeu00300
Organism: Pseudomonas defluvii (Prokaryotes > Bacteria > other Gammaproteobacteria > Pseudomonas)
The steps and any description are KEGG's general ones. This genome's genes are matched to them by orthology.
Only part of this genome's gene assignments is listed here.
Class: Metabolism > Amino acid metabolism

[Lysine biosynthesis, succinyl-DAP pathway, aspartate => lysine (module M00016, complete in this genome)]
1) L-Aspartate => 4-Phospho-L-aspartate. ATP + L-Aspartate <=> ADP + 4-Phospho-L-aspartate (R00480, EC 2.7.2.4). Catalysed by aspartate kinase: QEP73_11790.
2) 4-Phospho-L-aspartate => L-Aspartate 4-semialdehyde. Reaction R02291.
3) L-Aspartate 4-semialdehyde => (2S,4S)-4-Hydroxy-2,3,4,5-tetrahydrodipicolinate. Reaction R10147.
4) (2S,4S)-4-Hydroxy-2,3,4,5-tetrahydrodipicolinate => 2,3,4,5-Tetrahydrodipicolinate. 2,3,4,5-Tetrahydrodipicolinate + NAD+ + H2O <=> (2S,4S)-4-Hydroxy-2,3,4,5-tetrahydrodipicolinate + NADH + H+ (R04198, EC 1.17.1.8). Catalysed by 4-hydroxy-tetrahydrodipicolinate reductase: dapB (QEP73_01475). Alternatively: 2,3,4,5-Tetrahydrodipicolinate + NADP+ + H2O <=> (2S,4S)-4-Hydroxy-2,3,4,5-tetrahydrodipicolinate + NADPH + H+ (R04199, EC 1.17.1.8). Catalysed by 4-hydroxy-tetrahydrodipicolinate reductase: dapB.
5) 2,3,4,5-Tetrahydrodipicolinate => N-Succinyl-2-L-amino-6-oxoheptanedioate. Succinyl-CoA + 2,3,4,5-Tetrahydrodipicolinate + H2O <=> CoA + N-Succinyl-2-L-amino-6-oxoheptanedioate (R04365, EC 2.3.1.117). Catalysed by 2,3,4,5-tetrahydropyridine-2,6-dicarboxylate N-succinyltransferase: dapD (QEP73_10540).
6) N-Succinyl-2-L-amino-6-oxoheptanedioate <=> N-Succinyl-LL-2,6-diaminoheptanedioate. N-Succinyl-LL-2,6-diaminoheptanedioate + 2-Oxoglutarate <=> N-Succinyl-2-L-amino-6-oxoheptanedioate + L-Glutamate (R04475, EC 2.6.1.17). Catalysed by acetylornithine/N-succinyldiaminopimelate aminotransferase: QEP73_02930; N-succinyldiaminopimelate aminotransferase: dapC (QEP73_10555).
7) N-Succinyl-LL-2,6-diaminoheptanedioate => LL-2,6-Diaminoheptanedioate. N-Succinyl-LL-2,6-diaminoheptanedioate + H2O <=> Succinate + LL-2,6-Diaminoheptanedioate (R02734, EC 3.5.1.18). Catalysed by succinyl-diaminopimelate desuccinylase: dapE (QEP73_10515).
8) LL-2,6-Diaminoheptanedioate <=> meso-2,6-Diaminoheptanedioate (R02735, EC 5.1.1.7). Catalysed by diaminopimelate epimerase: dapF (QEP73_06210).
9) meso-2,6-Diaminoheptanedioate => L-Lysine. meso-2,6-Diaminoheptanedioate <=> L-Lysine + CO2 (R00451, EC 4.1.1.20). Catalysed by diaminopimelate decarboxylase: lysA (QEP73_06215), lysA (QEP73_06535).

[Further reactions]
- UDP-N-acetylmuramoyl-L-alanyl-gamma-D-glutamyl-meso-2,6-diaminopimelate => UDP-N-acetylmuramoyl-L-alanyl-D-glutamyl-6-carboxy-L-lysyl-D-alanyl-D-alanine. ATP + UDP-N-acetylmuramoyl-L-alanyl-gamma-D-glutamyl-meso-2,6-diaminopimelate + D-Alanyl-D-alanine <=> ADP + Orthophosphate + UDP-N-acetylmuramoyl-L-alanyl-D-glutamyl-6-carboxy-L-lysyl-D-alanyl-D-alanine (R04617, EC 6.3.2.10). Catalysed by UDP-N-acetylmuramoyl-tripeptide--D-alanyl-D-alanine ligase: murF (QEP73_00540).

[Modules complete in this genome]
- Lysine biosynthesis, succinyl-DAP pathway, aspartate => lysine (M00016)
